Pathway: Ascorbate and aldarate metabolism - Brevundimonas bullata
KEGG pathway bbul00053
Organism: Brevundimonas bullata (Prokaryotes > Bacteria > Alphaproteobacteria > Brevundimonas)
Projected from a reference pathway through KEGG orthologs, so not all of it need apply to this organism.
Class: Metabolism > Carbohydrate metabolism

UDP-GlcA/GalA biosynthesis, UDP-Glc => UDP-GlcA => UDP-GalA (module M00999, complete in this genome):
(1) UDP-glucose => UDP-glucuronate. UDP-glucose + H2O + 2 NAD+ <=> UDP-glucuronate + 2 NADH + 2 H+ (R00286, EC 1.1.1.22). Catalysed by UDPglucose 6-dehydrogenase: U0030_00610.
(2) UDP-glucuronate <=> UDP-D-galacturonate (R01385, EC 5.1.3.6). Catalysed by UDP-glucuronate 4-epimerase: U0030_15000.

Further reactions:
- D-Glucuronolactone <=> D-Glucarate. D-Glucuronolactone + NAD+ + 2 H2O <=> D-Glucarate + NADH + H+ (R02957, EC 1.2.1.3). Catalysed by aldehyde dehydrogenase (NAD+): U0030_05985.
- 2,5-Dioxopentanoate <=> 2-Oxoglutarate. 2,5-Dioxopentanoate + NADP+ + H2O <=> 2-Oxoglutarate + NADPH + H+ (R00264, EC 1.2.1.3). Catalysed by aldehyde dehydrogenase (NAD+): U0030_05985.

Modules complete in this genome:
- UDP-GlcA/GalA biosynthesis, UDP-Glc => UDP-GlcA => UDP-GalA (M00999)
